MapMan bin: RNA biosynthesis > DNA-dependent RNA polymerase (Pol) complexes > Pol I-V shared regulatory components > subunit 11
Species: Physcomitrium patens
Database: MapMan bin assignment (PLAZA 5.0)
Identifier: 15.1.6.9
Parent bin: RNA biosynthesis > DNA-dependent RNA polymerase (Pol) complexes > Pol I-V shared regulatory components

Genes assigned to this bin (3):
- LOC112280374 (uncharacterized LOC112280374)
- Pp3c14_14340
- LOC112295898 (DNA-directed RNA polymerases II, IV and V subunit 11)
